# Carbon fixation pathways in prokaryotes - Pediococcus siamensis
KEGG pathway psis00720
Organism: Pediococcus siamensis (Prokaryotes > Bacteria > Bacilli > Pediococcus)
Derived from the reference map by orthology, which does not show that the pathway is active here.
Only part of this genome's gene assignments is listed here.
Class: Metabolism > Energy metabolism

Carbon fixation is an important pathway for autotrophs living in various environments. Plants and cyanobacteria fix CO2 as organic compounds using solar energy mainly by the reductive pentose phosphate cycle (also called Calvin cycle, Calvin-Benson cycle, or Calvin-Benson-Bassham cycle). There are, at least, five additional carbon fixation pathways known to exist in autotrophic bacteria and archaea, which differ in reducing compounds, energy source, and oxygen sensitivity of enzymes. (i) The reductive citric acid cycle (Arnon-Buchanan cycle) is found in microaerophiles and anaerobes, such as green sulfur bacteria. In one complete turn of this cycle, four molecules of CO2 are fixed by the enzymes that are sensitive to oxygen, resulting in the production of one molecule of oxaloacetate, which is itself an intermediate of the cycle. (ii) The reductive acetyl-CoA pathway (Wood-Ljungdahl pathway) is found in strictly anaerobic bacteria and archaea (Proteobacteria, Planctomycetes, Spirochaetes, and Euryarchaeota), some of which are methane-forming. A bifunctional enzyme, carbon monoxide dehydrogenase/acetyl-CoA synthase, catalyzes the reactions from CO2 to CO and from CO2 to a methyl group, and then to generate acetyl-CoA. (iii) The 3-hydroxypropionate bicycle is found in some green non-sulphur bacteria of the family Chloroflexaceae. In one complete turn of this bicycle, three molecules of bicarbonate are converted into one molecule of pyruvate. In addition, this bicycle provides the secondary benefit of useful intermediates for biosynthesis: acetyl-CoA, glyoxylate, and succinyl-CoA. (iv) The hydroxypropionate-hydroxybutyrate cycle is found in aerobic Crenarchaeota, Acidianus, Metallosphaera, and Sulfolobales. Some of the intermediates and the carboxylation reactions are the same as in the 3-hydroxypropionate bicycle. One complete turn of this cycle generates two molecules of acetyl-CoA, one of which is reutilized in the the cycle and the other is removed for cell material biosynthesis. (v) The dicarboxylate-hydroxybutyrate cycle was named after its intermediates: succinate (a kind of dicarboxylate) and hydroxybutyrate. This cycle has been found only in Ignicoccus hospitals, a strictly anaerobic hyperthermophilic archaea. Recent genome study suggests that this cycle may exist in Desulfurococcales (to which Ignicoccus belongs) and Thermoproteales (a taxon close to the origin of archaea). The first half of the cycle, from acetyl-CoA to succinate-CoA, corresponds to the reductive citric acid cycle and the latter half of the cycle, from succinate-CoA to two molecules of acetyl-CoA, corresponds to the hydroxypropionate-hydroxybutyrate cycle.

## Reactions
  Acetyl-CoA <=> Acetyl phosphate. Acetyl-CoA + Orthophosphate <=> CoA + Acetyl phosphate (R00230, EC 2.3.1.8). Catalysed by phosphate acetyltransferase: pta (ACLJJ6_01525).

## Modules complete in this genome
  Phosphate acetyltransferase-acetate kinase pathway, acetyl-CoA => acetate (M00579)
